Organism: Elaeis guineensis
Source: MapMan bin assignment (PLAZA 5.0)

Genes assigned to this bin (1):
- p5.00_sc00080_p0047

MapMan bin: Photosynthesis > photophosphorylation > chlororespiration > NADH dehydrogenase-like (NDH) complex > assembly and maintenance > assembly factor (CRR6)
Identifier: 1.1.8.1.6.5
Parent bin: Photosynthesis > photophosphorylation > chlororespiration > NADH dehydrogenase-like (NDH) complex > assembly and maintenance
